Protein biosynthesis > organelle machinery > mitochondrial ribosome > large ribosomal subunit proteome > component mtRPL9
Elaeis guineensis, MapMan bin assignment (PLAZA 5.0)

Identifier: 17.7.1.1.9
Parent bin: Protein biosynthesis > organelle machinery > mitochondrial ribosome > large ribosomal subunit proteome

Genes assigned to this bin (1):
- p5.00_sc00062_p0015
